Protein lipoylation via exogenous pathway in [Clostridium] saccharolyticum WM1

Class: Protein modification. Proteins placed by automatic annotation (unreviewed entries).

Sub-pathway: protein N(6)-(lipoyl)lysine from lipoate
Step 1 of 2: lipoate--protein ligase (EC 6.3.1.20). Genes: Closa_1167 (D9R7P6), Closa_1530 (D9R9S7)
  L-lysyl-[lipoyl-carrier protein] + (R)-lipoate + ATP = N(6)-[(R)-lipoyl]-L-lysyl-[lipoyl-carrier protein] + AMP + diphosphate + H(+) [RHEA:49288]
